Pathway: RNA degradation - Mycolicibacterium helvum
KEGG pathway mhev03018
Organism: Mycolicibacterium helvum (Prokaryotes > Bacteria > Actinomycetota > Mycolicibacterium)
Projected from a reference pathway through KEGG orthologs, so not all of it need apply to this organism.
Class: Genetic Information Processing > Folding, sorting and degradation

[Genes]
  MHEL_02050: putative ribonuclease E Rne [K08300; EC 3.1.26.12]
  eno_1 (MHEL_33520): enolase [K01689; EC 4.2.1.11]
  eno_2 (MHEL_40760): enolase [K01689; EC 4.2.1.11]
  pnp (MHEL_44920): polyribonucleotide nucleotidyltransferase [K00962; EC 2.7.7.8]
  deaD (MHEL_07810): ATP-dependent RNA helicase DeaD [K05592; EC 5.6.2.7]
  MHEL_28240: ATP-dependent DNA helicase RecQ [K03654; EC 5.6.2.4]
  MHEL_06600: hypothetical protein [K03628]
  rnj (MHEL_45150): ribonuclease J [K12574; EC 3.1.-.-]
  dnaK (MHEL_16840): chaperone protein DnaK [K04043]
  groL (MHEL_15290): 60 kDa chaperonin [K04077; EC 5.6.1.7]
  groL2 (MHEL_34310): 60 kDa chaperonin 2 [K04077; EC 5.6.1.7]
  ppk (MHEL_42680): polyphosphate kinase [K00937; EC 2.7.4.1]
  MHEL_15210: polyphosphate kinase 2 [K22468; EC 2.7.4.34]
  ppk2 (MHEL_36690): polyphosphate kinase [K22468; EC 2.7.4.34]
  MHEL_22220: CCA tRNA nucleotidyltransferase [K00974; EC 2.7.7.72, 3.1.3.-, 3.1.4.-]
